Pathway: Ubiquinone and other terpenoid-quinone biosynthesis - Aquiluna sp. KACHI24
KEGG pathway aqk00130
Organism: Aquiluna sp. KACHI24 (Prokaryotes > Bacteria > Actinomycetota > Aquiluna)
Genes are placed on KEGG's reference pathway by orthology. The organism may not use every step.
Only part of this genome's gene assignments is listed here.
Class: Metabolism > Metabolism of cofactors and vitamins

Ubiquinone (UQ), also called coenzyme Q, and plastoquinone (PQ) are electron carriers in oxidative phosphorylation and photosynthesis, respectively. The quinoid nucleus of ubiquinone is derived from the shikimate pathway; 4-hydroxybenzoate is directly formed from chorismate in bacteria, while it can be formed from either chorismate or tyrosine in yeast. The following biosynthesis of terpenoid moiety involves reactions of prenylation, decarboxylation, and three hydroxylations alternating with three methylations. The order of these reactions are somewhat different between bacteria and yeast. Phylloquinone (vitamin K1), menaquinone (vitamin K2), and tocopherol (vitamin E) are fat-soluble vitamins. Phylloquinone is a compound present in all photosynthetic plants serving as a cofactor for photosystem I-mediated electron transport. Menaquinone is an obligatory component of the electron-transfer pathway in bacteria.

Menaquinone biosynthesis, chorismate (+ polyprenyl-PP) => menaquinol (module M00116, partly present):
(1) Chorismate <=> Isochorismate. Reaction R01717.
(2) Isochorismate => 2-Succinyl-5-enolpyruvyl-6-hydroxy-3-cyclohexene-1-carboxylate. Isochorismate + 2-Oxoglutarate <=> 2-Succinyl-5-enolpyruvyl-6-hydroxy-3-cyclohexene-1-carboxylate + CO2 (R08165, EC 2.2.1.9). Catalysed by 2-succinyl-5-enolpyruvyl-6-hydroxy-3-cyclohexene-1-carboxylate synthase: menD (AKACHI_11940).
(3) 2-Succinyl-5-enolpyruvyl-6-hydroxy-3-cyclohexene-1-carboxylate => (1R,6R)-6-Hydroxy-2-succinylcyclohexa-2,4-diene-1-carboxylate. Reaction R08166.
(4) (1R,6R)-6-Hydroxy-2-succinylcyclohexa-2,4-diene-1-carboxylate => 2-Succinylbenzoate. 2-Succinylbenzoate + H2O <=> (1R,6R)-6-Hydroxy-2-succinylcyclohexa-2,4-diene-1-carboxylate (R04031, EC 4.2.1.113). Catalysed by o-succinylbenzoate synthase: menC (AKACHI_12000).
(5) 2-Succinylbenzoate => 2-Succinylbenzoyl-CoA. ATP + 2-Succinylbenzoate + CoA <=> AMP + Diphosphate + 2-Succinylbenzoyl-CoA (R04030, EC 6.2.1.26). Catalysed by o-succinylbenzoate---CoA ligase: menE (AKACHI_11980).
(6) 2-Succinylbenzoyl-CoA <=> 1,4-Dihydroxy-2-naphthoyl-CoA. 2-Succinylbenzoyl-CoA <=> 1,4-Dihydroxy-2-naphthoyl-CoA + H2O (R07263, EC 4.1.3.36). Catalysed by naphthoate synthase: menB (AKACHI_11990).
(7) 1,4-Dihydroxy-2-naphthoyl-CoA => 1,4-Dihydroxy-2-naphthoate. Reaction R07262.
(8) 1,4-Dihydroxy-2-naphthoate + all-trans-Polyprenyl diphosphate => Demethylmenaquinol. all-trans-Polyprenyl diphosphate + 1,4-Dihydroxy-2-naphthoate <=> Demethylmenaquinol + Diphosphate + CO2 (R10757, EC 2.5.1.74). Catalysed by 1,4-dihydroxy-2-naphthoate polyprenyltransferase: menA (AKACHI_11970).
(9) Demethylmenaquinol => Menaquinol. Demethylmenaquinol + S-Adenosyl-L-methionine <=> Menaquinol + S-Adenosyl-L-homocysteine (R09736, EC 2.1.1.163). Catalysed by demethylmenaquinone methyltransferase / 2-methoxy-6-polyprenyl-1,4-benzoquinol methylase: menG (AKACHI_11910).

Further reactions:
2-Methoxy-6-all-trans-polyprenyl-1,4-benzoquinol => 5-Methoxy-2-methyl-3-(all-trans-polyprenyl)benzene-1,4-diol. S-Adenosyl-L-methionine + 2-Methoxy-6-all-trans-polyprenyl-1,4-benzoquinol <=> S-Adenosyl-L-homocysteine + 5-Methoxy-2-methyl-3-(all-trans-polyprenyl)benzene-1,4-diol (R09737, EC 2.1.1.201). Catalysed by demethylmenaquinone methyltransferase / 2-methoxy-6-polyprenyl-1,4-benzoquinol methylase: menG.
2-Polyprenyl-6-methoxy-1,4-benzoquinone + S-Adenosyl-L-methionine <=> 2-Polyprenyl-3-methyl-6-methoxy-1,4-benzoquinone + S-Adenosyl-L-homocysteine (R08774). Catalysed by demethylmenaquinone methyltransferase / 2-methoxy-6-polyprenyl-1,4-benzoquinol methylase: menG.
